EMBL GEMs Bacillus campisalis SA2 6: Pyruvate metabolism
Organism: Bacillus campisalis SA2 6
10 reactions and 15 genes.
The model file names no subsystems; reactions are grouped by the subsystem or pathway that their identifiers have in BiGG, VMH, KEGG or MetaCyc, so a group may be only a fragment of its pathway.

- Acetate + ATP ⇌ Acetyl phosphate + ADP in the cytosol. Acetate kinase (EC 2.7.2.15), encoded by WP_046523467.1.
- Acetyl-CoA + Phosphate ⇌ Acetyl phosphate + CoA in the cytosol. Phosphotransacetylase (EC 2.3.1.8), encoded by WP_046523812.1.
- Acetate + ATP + CoA → Acetyl-CoA + AMP + Diphosphate in the cytosol. Acetyl-CoA synthetase (EC 6.2.1.1), encoded by WP_046523489.1.
- Acetaldehyde + CoA + NAD+ ⇌ Acetyl-CoA + H+ + NADH in the cytosol. Acetaldehyde dehydrogenase (acetylating) (EC 1.2.1.10), encoded by WP_046522604.1 or WP_046526177.1 or (WP_046521968.1 and WP_046522336.1).
- Acetate + Succinyl-CoA ⇌ Acetyl-CoA + Succinate in the cytosol. Succinyl-CoA:acetate CoA transferase (EC 2.8.3.18), encoded by WP_046525494.1.
- L-Lactate ⇌ D-Lactate in the cytosol. Lactate racemase (EC 5.1.2.1), encoded by WP_046523012.1.
- H+ + Oxaloacetate → CO2 + Pyruvate in the cytosol. Oxaloacetate decarboxylase (EC 4.1.1.3), encoded by WP_046524713.1.
- CoA + Pyruvate → Acetyl-CoA + Formate in the cytosol. Pyruvate formate lyase (EC 2.3.1.54), encoded by WP_046523916.1.
- Acetaldehyde + H+ + NADH → Ethanol + NAD+ in the cytosol. Alcohol dehydrogenase  reverse rxn  acetaldehyde   ethanol (EC 1.1.1.71), encoded by WP_046525998.1.
- Ethanol + NAD+ ⇌ Acetaldehyde + H+ + NADH in the cytosol. Alcohol dehydrogenase (ethanol) (EC 1.1.1.71), encoded by WP_046521886.1 or WP_046521943.1 or WP_046523152.1 or WP_046525998.1.